Organism: Tarenaya hassleriana
Source: MapMan bin assignment (PLAZA 5.0)

Genes assigned to this bin (2):
- THA.LOC104809396
- THA.LOC104817993

MapMan bin: Nucleotide metabolism > purines > GMP biosynthesis > GMP synthetase (GMPS)
Identifier: 6.1.2.3
Parent bin: Nucleotide metabolism > purines > GMP biosynthesis
